Pyrimidine biosynthesis in Candidatus Rhabdochlamydia porcellionis 15C

Genome GCF_015356815.2 (Chlamydiota); 9 of 10 orthologous groups present.

- PyrB, Asparta (COG0540; Hte carbamoyltransferase, catalytic subunit): RHAB15C_RS06235 (WP_194845199.1, 310 aa)
- AllB, Dihydroorotase (COG0044; EC 3.5.2.3): RHAB15C_RS06240 (WP_194845198.1, 405 aa)
- PyrD, Dihydroorotate dehydrogenase (COG0167; EC 1.3.5.2): RHAB15C_RS06245 (WP_194845197.1, 368 aa)
- PyrE, Orotate phosphoribosyltransferase (COG0461; EC 2.4.2.10): RHAB15C_RS06250 (WP_194845196.1, 200 aa)
- PyrF, Orotidine-5'-phosphate decarboxylase (COG0284; EC 4.1.1.23): RHAB15C_RS06255 (WP_194845195.1, 258 aa)
- Adk, Adenylate kinase (COG0563; EC 2.7.4.3): RHAB15C_RS04745 (WP_194844874.1, 225 aa)
- PyrH, Uridylate kinase (COG0528; EC 2.7.4.22): RHAB15C_RS06485 (WP_194845153.1, 241 aa)
- Ndk, Nucleoside diphosphate kinase (COG0105; EC 2.7.4.6): RHAB15C_RS05650 (WP_194844722.1, 141 aa)
- PyrG, CTP synthase (UTP-ammonia lyase) (COG0504; EC 6.3.4.2): RHAB15C_RS03370 (WP_194845651.1, 534 aa)
Not found in this genome: PyrC (COG0418)
